# Vitamin B6 metabolism - Advenella mimigardefordensis
KEGG pathway amim00750
Organism: Advenella mimigardefordensis (Prokaryotes > Bacteria > Betaproteobacteria > Advenella)
Genes are placed on KEGG's reference pathway by orthology. The organism may not use every step.
Class: Metabolism > Metabolism of cofactors and vitamins

Pyridoxal phosphate biosynthesis, erythrose-4P => pyridoxal-P (module M00124, partly present)
1) D-Erythrose 4-phosphate <=> 4-Phospho-D-erythronate. Reaction R01825. No gene is listed for this step.
2) 4-Phospho-D-erythronate <=> 2-Oxo-3-hydroxy-4-phosphobutanoate. Reaction R04210. No gene is listed for this step.
3) 2-Oxo-3-hydroxy-4-phosphobutanoate <=> O-Phospho-4-hydroxy-L-threonine. O-Phospho-4-hydroxy-L-threonine + 2-Oxoglutarate <=> 2-Oxo-3-hydroxy-4-phosphobutanoate + L-Glutamate (R05085, EC 2.6.1.52). Catalysed by phosphoserine aminotransferase: serC (MIM_c22850).
4) O-Phospho-4-hydroxy-L-threonine => 2-Amino-3-oxo-4-phosphonooxybutyrate. O-Phospho-4-hydroxy-L-threonine + NAD+ <=> 2-Amino-3-oxo-4-phosphonooxybutyrate + NADH + H+ (R05681, EC 1.1.1.262). Catalysed by 4-hydroxythreonine-4-phosphate dehydrogenase: pdxA1 (MIM_c26850).
5) 2-Amino-3-oxo-4-phosphonooxybutyrate => 3-Amino-2-oxopropyl phosphate. 2-Amino-3-oxo-4-phosphonooxybutyrate <=> 3-Amino-2-oxopropyl phosphate + CO2 (R07406, EC 1.1.1.262). Catalysed by 4-hydroxythreonine-4-phosphate dehydrogenase: pdxA1.
6) 3-Amino-2-oxopropyl phosphate => Pyridoxine phosphate. 3-Amino-2-oxopropyl phosphate + 1-Deoxy-D-xylulose 5-phosphate <=> Pyridoxine phosphate + Orthophosphate + 2 H2O (R05838, EC 2.6.99.2). Catalysed by pyridoxine 5-phosphate synthase: pdxJ (MIM_c21220).
7) Pyridoxine phosphate => Pyridoxal phosphate. Pyridoxine phosphate + Oxygen <=> Hydrogen peroxide + Pyridoxal phosphate (R00278, EC 1.4.3.5). Catalysed by pyridoxamine 5'-phosphate oxidase: pdxH (MIM_c26900).

Further reactions
* O-Phospho-4-hydroxy-L-threonine => 4-Hydroxy-L-threonine. O-Phospho-4-hydroxy-L-threonine + H2O <=> 4-Hydroxy-L-threonine + Orthophosphate (R05086, EC 4.2.3.1). Catalysed by threonine synthase: thrC (MIM_c14940).
* Pyridoxine <=> Pyridoxal. Pyridoxine + NADP+ <=> Pyridoxal + NADPH + H+ (R01708, EC 1.1.1.65). Catalysed by pyridoxine 4-dehydrogenase: MIM_c35770.
* Pyridoxal => Pyridoxal phosphate. ATP + Pyridoxal <=> ADP + Pyridoxal phosphate (R00174, EC 2.7.1.35). Catalysed by pyridoxine kinase: pdxK (MIM_c03490).
* 4-Pyridoxate => 2-Methyl-3-hydroxy-5-formylpyridine-4-carboxylate. 4-Pyridoxate + Acceptor <=> 2-Methyl-3-hydroxy-5-formylpyridine-4-carboxylate + Reduced acceptor (R02993, EC 1.1.99.42). Catalysed by 4-pyridoxate dehydrogenase: betA3 (MIM_c20980).
* Pyridoxine <=> Pyridoxal. Pyridoxine + Oxygen <=> Pyridoxal + Hydrogen peroxide (R01711, EC 1.4.3.5). Catalysed by pyridoxamine 5'-phosphate oxidase: pdxH.
* Pyridoxine => Pyridoxine phosphate. ATP + Pyridoxine <=> ADP + Pyridoxine phosphate (R01909, EC 2.7.1.35). Catalysed by pyridoxine kinase: pdxK.
* Pyridoxamine phosphate => Pyridoxal phosphate. Pyridoxamine phosphate + H2O + Oxygen <=> Pyridoxal phosphate + Ammonia + Hydrogen peroxide (R00277, EC 1.4.3.5). Catalysed by pyridoxamine 5'-phosphate oxidase: pdxH.
* Pyridoxamine <=> Pyridoxal. Pyridoxamine + H2O + Oxygen <=> Pyridoxal + Ammonia + Hydrogen peroxide (R01710, EC 1.4.3.5). Catalysed by pyridoxamine 5'-phosphate oxidase: pdxH.
* Pyridoxamine => Pyridoxamine phosphate. ATP + Pyridoxamine <=> ADP + Pyridoxamine phosphate (R02493, EC 2.7.1.35). Catalysed by pyridoxine kinase: pdxK.
